Fructose and mannose metabolism - Sulfurovum sp. NBC37-1
KEGG pathway sun00051
Organism: Sulfurovum sp. NBC37-1 (Prokaryotes > Bacteria > Campylobacterota > Sulfurovum)
Projected from a reference pathway through KEGG orthologs, so not all of it need apply to this organism.
Class: Metabolism > Carbohydrate metabolism

[GDP-6-deoxy-Tal biosynthesis, GDP-Man => GDP-6-deoxy-Tal (module M01019, complete in this genome)]
Step 1: GDP-mannose => GDP-4-dehydro-6-deoxy-D-mannose. GDP-mannose <=> GDP-4-dehydro-6-deoxy-D-mannose + H2O (R00888, EC 4.2.1.47). Catalysed by GDPmannose 4,6-dehydratase: gmd (SUN_0342).
Step 2: GDP-4-dehydro-6-deoxy-D-mannose => GDP-6-deoxy-D-talose. GDP-6-deoxy-D-talose + NAD+ <=> GDP-4-dehydro-6-deoxy-D-mannose + NADH + H+ (R03396, EC 1.1.1.135). Catalysed by GDP-6-deoxy-D-talose 4-dehydrogenase: SUN_0343. Alternatively: GDP-6-deoxy-D-talose + NADP+ <=> GDP-4-dehydro-6-deoxy-D-mannose + NADPH + H+ (R03398, EC 1.1.1.135). Catalysed by GDP-6-deoxy-D-talose 4-dehydrogenase: SUN_0343.

[GDP-Man biosynthesis, Man => GDP-Man (module M01015, partly present)]
Step 1: D-Mannose => D-Mannose 6-phosphate. Reaction R01326. No gene is listed for this step.
Step 2: D-Mannose 6-phosphate <=> D-Mannose 1-phosphate (R01818, EC 5.4.2.8). Catalysed by phosphomannomutase / phosphoglucomutase: cpsG (SUN_1934); mannose-1-phosphate guanylyltransferase / phosphomannomutase: SUN_1275.
Step 3: D-Mannose 1-phosphate => GDP-mannose. GTP + D-Mannose 1-phosphate <=> Diphosphate + GDP-mannose (R00885, EC 2.7.7.13). Catalysed by mannose-1-phosphate guanylyltransferase: SUN_0324; mannose-1-phosphate guanylyltransferase / phosphomannomutase: SUN_1275.

[Further reactions]
D-Fructose 6-phosphate => D-Fructose 1,6-bisphosphate. ATP + D-Fructose 6-phosphate <=> ADP + D-Fructose 1,6-bisphosphate (R00756, EC 2.7.1.11). Catalysed by 6-phosphofructokinase 1: pfkA (SUN_1472).
D-Fructose 1,6-bisphosphate => D-Fructose 6-phosphate. D-Fructose 1,6-bisphosphate + H2O <=> D-Fructose 6-phosphate + Orthophosphate (R00762, EC 3.1.3.11). Catalysed by fructose-1,6-bisphosphatase I: fbp (SUN_1133).
D-Fructose 1,6-bisphosphate <=> D-Glyceraldehyde 3-phosphate. D-Fructose 1,6-bisphosphate <=> Glycerone phosphate + D-Glyceraldehyde 3-phosphate (R01068, EC 4.1.2.13). Catalysed by fructose-bisphosphate aldolase, class II: fbaA (SUN_1802); fructose-bisphosphate aldolase / 6-deoxy-5-ketofructose 1-phosphate synthase: fbaB (SUN_1211).
D-Glyceraldehyde 3-phosphate <=> Glycerone phosphate (R01015, EC 5.3.1.1). Catalysed by triosephosphate isomerase (TIM): tpiA (SUN_2202).
D-Fructose 1-phosphate <=> Glycerone phosphate + D-Glyceraldehyde (R02568, EC 4.1.2.13). Catalysed by fructose-bisphosphate aldolase, class II: fbaA; fructose-bisphosphate aldolase / 6-deoxy-5-ketofructose 1-phosphate synthase: fbaB.
L-Fuculose 1-phosphate => (S)-Lactaldehyde + Glycerone phosphate. L-Fuculose 1-phosphate <=> Glycerone phosphate + (S)-Lactaldehyde (R02262, EC 4.1.2.17). Catalysed by L-fuculose-phosphate aldolase: SUN_0631.
D-Allose 6-phosphate <=> D-Allulose 6-phosphate (R09030, EC 5.3.1.6). Catalysed by ribose 5-phosphate isomerase B: rpiB (SUN_0662).

[Modules complete in this genome]
GDP-6-deoxy-Tal biosynthesis, GDP-Man => GDP-6-deoxy-Tal (M01019)
